A KEGG organism pathway
Organism: Desulforhopalus glucosivorans 52FAK
Projected from a reference pathway through KEGG orthologs, so not all of it need apply to this organism.
Only part of this genome's gene assignments is listed here.

## Reactions
* GTP => 2,5-Diamino-6-(5-phospho-D-ribosylamino)pyrimidin-4(3H)-one. GTP + 4 H2O <=> Formate + 2,5-Diamino-6-(5-phospho-D-ribosylamino)pyrimidin-4(3H)-one + 2 Orthophosphate (R00425, EC 3.5.4.25). Catalysed by 3,4-dihydroxy 2-butanone 4-phosphate synthase / GTP cyclohydrolase II: ribA (LA52FAK_26080).
* D-Ribulose 5-phosphate => L-3,4-Dihydroxybutan-2-one 4-phosphate. D-Ribulose 5-phosphate <=> L-3,4-Dihydroxybutan-2-one 4-phosphate + Formate (R07281, EC 4.1.99.12). Catalysed by 3,4-dihydroxy 2-butanone 4-phosphate synthase / GTP cyclohydrolase II: ribA.
* 6,7-Dimethyl-8-(D-ribityl)lumazine => Riboflavin. 2 6,7-Dimethyl-8-(D-ribityl)lumazine <=> Riboflavin + 5-Amino-6-(1-D-ribitylamino)uracil (R00066, EC 2.5.1.9). Catalysed by riboflavin synthase: ribC (LA52FAK_26090).

Name of this pathway: Riboflavin metabolism - Desulforhopalus glucosivorans 52FAK
KEGG pathway dgl00740
Class: Metabolism > Metabolism of cofactors and vitamins
